L-ascorbate biosynthesis via UDP-alpha-D-glucuronate pathway in Marmota monax

Class: Cofactor biosynthesis. Proteins placed by automatic annotation (unreviewed entries).

Sub-pathway: L-ascorbate from UDP-alpha-D-glucuronate
Step 4 of 4: L-gulonolactone oxidase (EC 1.1.3.8). Genes: MONAX_5E022324 (A0A5E4BK49)
  L-gulono-1,4-lactone + O2 = L-ascorbate + H2O2 + H(+) [RHEA:32363]
